L-histidine degradation into L-glutamate in Vibrio celticus

Class: Amino-acid degradation. Proteins placed by automatic annotation (unreviewed entries).

Sub-pathway: N-formimidoyl-L-glutamate from L-histidine
Step 1 of 3: histidine ammonia-lyase (EC 4.3.1.3). Genes: hutH_2 (VCE7224_03836, A0A1C3JIN8)
  L-histidine = trans-urocanate + NH4(+) [RHEA:21232]
Step 2 of 3: urocanate hydratase (EC 4.2.1.49). Genes: hutU (VCE7224_03835, A0A1C3JJ11)
  4-imidazolone-5-propanoate = trans-urocanate + H2O [RHEA:13101]
Step 3 of 3: imidazolonepropionase (EC 3.5.2.7). Genes: hutI_3 (VCE7224_03833, A0A1C3JIN9)
  4-imidazolone-5-propanoate + H2O = N-formimidoyl-L-glutamate [RHEA:23660]

Sub-pathway: L-glutamate from N-formimidoyl-L-glutamate (hydrolase route)
Step 1 of 1: formimidoylglutamase (EC 3.5.3.8). Genes: hutG (VCE7224_03834, A0A1C3JIS3)
  N-formimidoyl-L-glutamate + H2O = formamide + L-glutamate [RHEA:22492]
